Oxidative phosphorylation in Celeribacter neptunius

Class: Energy metabolism. Proteins placed by automatic annotation (unreviewed entries).

Member: cytochrome-c oxidase (EC 7.1.1.9). Genes: SAMN04487991_3190 (A0A1I3UW12)
  4 Fe(II)-[cytochrome c] + O2 + 8 H(+)(in) = 4 Fe(III)-[cytochrome c] + 2 H2O + 4 H(+)(out) [RHEA:11436]
Other members. Genes: SAMN04487991_3193 (A0A1I3UU41)
